MapMan bin: Chromatin organisation > chromatin structure
Species: Phyllostachys edulis
Database: MapMan bin assignment (PLAZA 5.0)
Identifier: 12.1
Parent bin: Chromatin organisation
Child terms with annotated genes: Chromatin organisation > chromatin structure > DNA wrapping (94); Chromatin organisation > chromatin structure > DNA bridging (9); Chromatin organisation > chromatin structure > DNA bending (17); Chromatin organisation > chromatin structure > structure modulation (6)

Chromatin organisation > chromatin structure > DNA wrapping (94):
- PH02Gene14476
- PH02Gene02182
- PH02Gene30297
- PH02Gene14477
- PH02Gene47035
- PH02Gene19245
- PH02Gene14062
- PH02Gene09703
- PH02Gene23815
- PH02Gene32004
- PH02Gene38016
- PH02Gene39762
- PH02Gene44908
- PH02Gene41895
- PH02Gene21548
- PH02Gene49820
- PH02Gene29950
- PH02Gene24787
- PH02Gene44777
- PH02Gene25137
- PH02Gene25386
- PH02Gene23530
- PH02Gene34456
- PH02Gene14063
- PH02Gene01458
- PH02Gene04952
- PH02Gene29523
- PH02Gene29952
- PH02Gene08690
- PH02Gene00152
- PH02Gene26762
- PH02Gene15459
- PH02Gene37025
- PH02Gene34028
- PH02Gene27681
- PH02Gene37310
- PH02Gene02331
- PH02Gene34025
- PH02Gene22920
- PH02Gene03110
- PH02Gene50356
- PH02Gene23033
- PH02Gene44145
- PH02Gene51155
- PH02Gene00676
- PH02Gene13028
- PH02Gene29943
- PH02Gene00625
- PH02Gene24077
- PH02Gene19854
- PH02Gene03138
- PH02Gene44360
- PH02Gene26763
- PH02Gene40330
- PH02Gene13660
- PH02Gene20135
- PH02Gene15813
- PH02Gene25436
- PH02Gene00917
- PH02Gene47040
- PH02Gene42463
- PH02Gene03369
- PH02Gene44069
- PH02Gene00151
- PH02Gene50957
- PH02Gene30677
- PH02Gene23881
- PH02Gene36775
- PH02Gene00150
- PH02Gene23314
- PH02Gene44357
- PH02Gene08689
- PH02Gene16386
- PH02Gene48049
- PH02Gene43015
- PH02Gene18673
- PH02Gene31205
- PH02Gene17224
- PH02Gene21590
- PH02Gene44369
- PH02Gene16385
- PH02Gene14575
- PH02Gene03150
- PH02Gene15812
- PH02Gene21550
- PH02Gene32850
- PH02Gene47037
- PH02Gene04976
- PH02Gene43772
- PH02Gene26764
- PH02Gene16957
- PH02Gene12459
- PH02Gene44901
- PH02Gene46513

Chromatin organisation > chromatin structure > DNA bridging (9):
- PH02Gene14475
- PH02Gene05117
- PH02Gene23704
- PH02Gene00593
- PH02Gene06749
- PH02Gene13028
- PH02Gene11837
- PH02Gene01936
- PH02Gene20311

Chromatin organisation > chromatin structure > DNA bending (17):
PH02Gene01524, PH02Gene13406, PH02Gene19706, PH02Gene23193, PH02Gene26927, PH02Gene29438, PH02Gene30291, PH02Gene32056, PH02Gene36210, PH02Gene37018, PH02Gene42004, PH02Gene42086, PH02Gene42114, PH02Gene43432, PH02Gene43652, PH02Gene43990, PH02Gene46889

Chromatin organisation > chromatin structure > structure modulation (6):
- PH02Gene33550
- PH02Gene37132
- PH02Gene09826
- PH02Gene07271
- PH02Gene05795
- PH02Gene48973
